Lipid IV(A) biosynthesis in Candidatus Venteria ishoeyi

Class: Glycolipid biosynthesis. Proteins placed by automatic annotation (unreviewed entries).

Sub-pathway: lipid IV(A) from (3R)-3-hydroxytetradecanoyl-[acyl-carrier-protein] and UDP-N-acetyl-alpha-D-glucosamine
Step 1 of 6: acyl-[acyl-carrier-protein]--UDP-N-acetylglucosamine O-acyltransferase (EC 2.3.1.129). Genes: lpxA (MBHS_01803, A0A1H6F747)
  a (3R)-hydroxyacyl-[ACP] + UDP-N-acetyl-alpha-D-glucosamine = a UDP-3-O-[(3R)-3-hydroxyacyl]-N-acetyl-alpha-D-glucosamine + holo-[ACP] [RHEA:67812]
Step 2 of 6: UDP-3-O-acyl-N-acetylglucosamine deacetylase (EC 3.5.1.108). Genes: lpxC (MBHS_02043, A0A1H6F7S6)
  a UDP-3-O-[(3R)-3-hydroxyacyl]-N-acetyl-alpha-D-glucosamine + H2O = a UDP-3-O-[(3R)-3-hydroxyacyl]-alpha-D-glucosamine + acetate [RHEA:67816]
Step 4 of 6: UDP-2,3-diacylglucosamine diphosphatase (EC 3.6.1.54). Genes: lpxH_1 (MBHS_01639, A0A1H6F9T6)
  UDP-2-N,3-O-bis[(3R)-3-hydroxytetradecanoyl]-alpha-D-glucosamine + H2O = 2-N,3-O-bis[(3R)-3-hydroxytetradecanoyl]-alpha-D-glucosaminyl 1-phosphate + UMP + 2 H(+) [RHEA:25213]
Step 6 of 6: tetraacyldisaccharide 4'-kinase (EC 2.7.1.130). Genes: lpxK (MBHS_02076, A0A1H6FA24)
  a lipid A disaccharide + ATP = a lipid IVA + ADP + H(+) [RHEA:67840]
